Pyridoxine 5'-phosphate biosynthesis in Paragemmobacter kunshanensis

Class: Cofactor biosynthesis. Proteins placed by automatic annotation (unreviewed entries).

Sub-pathway: pyridoxine 5'-phosphate from D-erythrose 4-phosphate
Step 4 of 5: 4-hydroxythreonine-4-phosphate dehydrogenase (EC 1.1.1.262). Genes: pdxA (G5V65_13635, A0A6M1TUY2)
  4-(phosphooxy)-L-threonine + NAD(+) = 3-amino-2-oxopropyl phosphate + CO2 + NADH [RHEA:32275]
Step 5 of 5: pyridoxine 5'-phosphate synthase (EC 2.6.99.2). Genes: pdxJ (G5V65_07420, A0A6M1TZR9)
  3-amino-2-oxopropyl phosphate + 1-deoxy-D-xylulose 5-phosphate = pyridoxine 5'-phosphate + phosphate + 2 H2O + H(+) [RHEA:15265]
